Inositol phosphate metabolism

Organism: Rattus norvegicus
Source: Reactome R-RNO-1483249; GO: inositol phosphate metabolic process (GO:0043647)

Inferred computationally, by protein orthology, from the curated human pathway; names of forms and residue numbers follow that pathway's proteins.

PMID: 20359876, 16781889, 20414202, 11331907, 17943301

Parent pathway: Metabolism
Child pathways:
- IP3 and IP4 transport between cytosol and nucleus
- Synthesis of IP2, IP, and Ins in the cytosol
- Synthesis of IP3 and IP4 in the cytosol
- Synthesis of IPs in the nucleus
- Synthesis of pyrophosphates in the cytosol
- Synthesis of IPs in the ER lumen
- IPs transport between nucleus and cytosol
- IP6 and IP7 transport between cytosol and nucleus

Participating genes (sub-pathways included) (72): A0A8I5ZPH5, Aaas, Calm3, Impa1, Impa2, Inpp4a, Inpp4b, Inpp5a, Inpp5b, Inpp5d, Inpp5j, Inppl1, Ip6k1, Ip6k2, Ip6k3, Ipmk, Ippk, Isyna1, Itpk1, Itpka, Itpkb, Itpkc, Minpp1, Miox, Ndc1, Nudt3, Nudt4, Nup107, Nup133, Nup153, Nup155, Nup160, Nup188, Nup205, Nup210, Nup214, Nup35, Nup37, Nup42, Nup43, Nup50, Nup54, Nup58, Nup62, Nup85, Nup88, Nup93, Nup98, Ocrl, Plcb1, Plcb2, Plcb3, Plcb4, Plcd1, Plcd3, Plcd4, Plce1, Plcg1, Plcg2, Plch1, Plcz1, Pld4, Pom121, Ppip5k1, Ppip5k2, Pten, Q5RJK6, Rae1, Ranbp2, Sec13, Synj1, Tpr